Phosphatidylinositol phosphate biosynthesis in Tsukamurella asaccharolytica

Class: Phospholipid metabolism. Proteins placed by automatic annotation (unreviewed entries).

Member. Genes: FK529_08065 (A0A5C5RAX2)
  1,2-di-(9Z-octadecenoyl)-sn-glycero-3-cytidine-5'-diphosphate + 1D-myo-inositol 3-phosphate = 1,2-di-(9Z-octadecenoyl)-sn-glycero-3-phospho-(1D-myo-inositol-3-phosphate) + CMP + H(+) [RHEA:61216]
  a CDP-1,2-diacyl-sn-glycerol + 1D-myo-inositol 3-phosphate = a 1,2-diacyl-sn-glycero-3-phospho-(1D-myo-inositol-3-phosphate) + CMP + H(+) [RHEA:60504]
